Glycine and Serine Metabolism in Corynebacterium frankenforstense DSM 45800 ST18
Subsystem of EMBL GEMs Corynebacterium frankenforstense DSM 45800 ST18, a genome-scale metabolic model of Corynebacterium frankenforstense DSM 45800 ST18. It holds 9 reactions and 11 genes.
The model file names no subsystems; reactions are grouped by the subsystem or pathway that their identifiers have in BiGG, VMH, KEGG or MetaCyc, so a group may be only a fragment of its pathway.

reaction | equation | compartment | EC | gene rule | PMID
DSERDHr: D-serine dehydrogenase | Nicotinamide adenine dinucleotide phosphate + D-Serine <=> 2-Aminomalonate semialdehyde + H+ + Nicotinamide adenine dinucleotide phosphate - reduced | cytosol | - | WP_075663026.1 | -
LSERDHr: L-serine dehydrogenase | Nicotinamide adenine dinucleotide phosphate + L-Serine <=> 2-Aminomalonate semialdehyde + H+ + Nicotinamide adenine dinucleotide phosphate - reduced | cytosol | 1.1.1.276 | WP_075663026.1 or WP_075664424.1 | -
GLYCK2: Glycerate kinase | ATP + (R)-Glycerate => D-Glycerate 2-phosphate + ADP + H+ | cytosol | 2.7.1.31 | WP_083666895.1 | -
PGCD: Phosphoglycerate dehydrogenase | 3-Phospho-D-glycerate + Nicotinamide adenine dinucleotide => 3-Phosphohydroxypyruvate + H+ + Nicotinamide adenine dinucleotide - reduced | cytosol | 1.1.1.95 | WP_075663952.1 | -
PSERT: Phosphoserine transaminase | 3-Phosphohydroxypyruvate + L-Glutamate => 2-Oxoglutarate + O-Phospho-L-serine | cytosol | 2.6.1.52 | WP_075663453.1 | -
PSP_L: Phosphoserine phosphatase (L-serine) | H2O + O-Phospho-L-serine => Phosphate + L-Serine | cytosol | 3.1.3.3 | WP_075663152.1 or WP_075663800.1 or WP_083666943.1 | -
GHMT2r: Glycine hydroxymethyltransferase, reversible | L-Serine + 5,6,7,8-Tetrahydrofolate <=> Glycine + H2O + 5,10-Methylenetetrahydrofolate | cytosol | 2.1.2.1 | WP_075663559.1 | -
SERD_L: L-serine deaminase | L-Serine => Ammonium + Pyruvate | cytosol | 4.3.1.19 | WP_075663723.1 | -
SERD_D: D-serine deaminase | D-Serine => Ammonium + Pyruvate | cytosol | 4.3.1.18 | WP_075663723.1 or WP_075664388.1 | -

Genes: WP_075663026.1, WP_075663559.1, WP_083666895.1, WP_075664424.1, WP_075663952.1, WP_075663453.1, WP_075663152.1, WP_075663800.1, WP_083666943.1, WP_075663723.1, WP_075664388.1